Organism: Magnolia biondii
Source: MapMan bin assignment (PLAZA 5.0)

Genes assigned to this bin (1):
- MBI17_g07068_MAGBIO

MapMan bin: Coenzyme metabolism > iron-sulfur cluster assembly machinery > cytosolic CIA system > assembly phase > scaffold protein (NBP35)
Identifier: 7.11.3.1.2
Parent bin: Coenzyme metabolism > iron-sulfur cluster assembly machinery > cytosolic CIA system > assembly phase
